Organism: Methyloceanibacter caenitepidi Gela4, genome GCF_000828475.1 (Alphaproteobacteria); 11 of 16 orthologous groups of one pathway present.

- RsmA, 16S rRNA A1518 and A1519 N6-dimethyltransferase RsmA/KsgA/DIM1 (COG0030; EC 2.1.1.182): GL4_RS10470 (WP_045367277.1, 282 aa)
- RsmB, 16S rRNA C967 or C1407 C5-methylase, RsmB/RsmF family (COG0144; EC 2.1.1.176): GL4_RS01775 (WP_045363901.1, 452 aa), GL4_RS11820 (WP_045367796.1, 431 aa)
- RsmD, 16S rRNA G966 N2-methylase RsmD (COG0742; EC 2.1.1.171): GL4_RS04640 (WP_045365088.1, 186 aa)
- RsmE, 16S rRNA U1498 N3-methylase RsmE (COG1385; EC 2.1.1.193): GL4_RS04705 (WP_045369462.1, 243 aa)
- RsmG, 16S rRNA G527 N7-methylase RsmG (COG0357; EC 2.1.1.170): GL4_RS01610 (WP_052464038.1, 221 aa)
- RmsH, 16S rRNA C1402 N4-methylase RsmH (COG0275; EC 2.1.1.199): GL4_RS07565 (WP_082025556.1, 345 aa)
- RsmI, 16S rRNA C1402 (ribose-2'-O) methylase RsmI (COG0313; EC 2.1.1.198): GL4_RS02255 (WP_045369262.1, 294 aa)
- RimM, 16S rRNA maturation factor RimM (COG0806): GL4_RS00360 (WP_045363312.1, 177 aa)
- RsuA, 16S rRNA U516 or 23S rRNA U2605 pseudouridylate synthase RsuA (COG1187; EC 5.4.99.19): GL4_RS04645 (WP_052464120.1, 276 aa)
- YbeY, 16S rRNA maturation RNase YbeY (COG0319): GL4_RS03470 (WP_052464086.1, 198 aa)
- RlmE, 16S rRNA U1369 methylase RlmE/FtsJ (COG0293): GL4_RS11870 (WP_045367822.1, 243 aa)
Not found in this genome: RsmC (COG2813), IMP4 (COG2136), Nop10 (COG2260), Tsr3 (COG2042), GAR1 (COG3277)

Pathway or system: 16S rRNA modification.
